AMP biosynthesis via salvage pathway in Micromonospora zingiberis

Class: Purine metabolism. Proteins placed by automatic annotation (unreviewed entries).

Sub-pathway: AMP from ADP
Step 1 of 1: adenylate kinase (EC 2.7.4.3). Genes: adk (E0H26_13455, A0A4R0GKA5), adk (E0H26_07605, A0A4R0GP18)
  AMP + ATP = 2 ADP [RHEA:12973]

Sub-pathway: AMP from adenine
Step 1 of 1: adenine phosphoribosyltransferase (EC 2.4.2.7). Genes: apt (E0H26_20285, A0A4R0GIS5)
  AMP + diphosphate = 5-phospho-alpha-D-ribose 1-diphosphate + adenine [RHEA:16609]
